Oxidative phosphorylation in Blastococcus xanthinilyticus

Class: Energy metabolism. Proteins placed by automatic annotation (unreviewed entries).

Member: cytochrome-c oxidase (EC 7.1.1.9). Genes: BD833_11859 (A0A5S5CQW9)
  4 Fe(II)-[cytochrome c] + O2 + 8 H(+)(in) = 4 Fe(III)-[cytochrome c] + 2 H2O + 4 H(+)(out) [RHEA:11436]
